Putrescine biosynthesis via L-ornithine pathway in Cucurbita maxima

Class: Amine and polyamine biosynthesis. Proteins placed by automatic annotation (unreviewed entries).

Sub-pathway: putrescine from L-ornithine
Step 1 of 1: ornithine decarboxylase (EC 4.1.1.17). Genes: LOC111496223 (A0A6J1KQ85), LOC111496226 (A0A6J1KTC4)
  L-ornithine + H(+) = putrescine + CO2 [RHEA:22964]
